Cellular respiration > glycolysis > plastidial glycolysis > triosephosphate isomerase
Arabidopsis thaliana, MapMan bin assignment (Mercator4 X4, Ensembl Plants 39)

Identifier: 2.1.2.3
Parent bin: Cellular respiration > glycolysis > plastidial glycolysis

Genes assigned to this bin (1):
- TIM (triosephosphate isomerase)
